Organism: Pseudonocardia hierapolitana. Proteins placed by automatic annotation (unreviewed entries).

Sub-pathway: CO(2) and NH(3) from urea (urease route)
Step 1 of 1: urease (EC 3.5.1.5). Genes: ureC (FHX44_113635, A0A561SS93), ureA (FHX44_113637, A0A561SS94), ureC (FHX44_115632, A0A561SXV0), FHX44_115633 (A0A561SXV5)
  urea + 2 H2O + H(+) = hydrogencarbonate + 2 NH4(+) [RHEA:20557]

Pathway: urea degradation (nitrogen metabolism) in Pseudonocardia hierapolitana.
